EMBL GEMs Aquimarina latercula DSM 2041: Sulfur metabolism
Organism: Aquimarina latercula DSM 2041
3 reactions and 2 genes.
The model file names no subsystems; reactions are grouped by the subsystem or pathway that their identifiers have in BiGG, VMH, KEGG or MetaCyc, so a group may be only a fragment of its pathway.

1. Metanesulfonate reductase  NADPH2 (MSULR), EC 1.8.2.2
   3 H2O + 3 NADP+ + Methanethiol <-> 4 H+ + Methanesulfonate + 3 NADPH  (cytosol)

2. Thiosulfate Reductase (TSULR3e), EC 2.8.1.3
   2 Reduced glutathione + Thiosulfate <-> Oxidized glutathione + Hydrogen sulfide + Sulfite  (cytosol)

3. Sulfite reductase (NADPH2) (SULRi), EC 1.8.1.2
   5 H+ + 3 NADPH + Sulfite -> 3 H2O + Hydrogen sulfide + 3 NADP+  (cytosol)
   Genes: WP_027393074.1 and WP_035086320.1

Genes: WP_027393074.1, WP_035086320.1